# benazepril pharmacodynamics pathway

Organism: Chlorocebus sabaeus
Source: Rat Genome Database Pathway Ontology annotations
Evidence codes: ISO sequence orthology

The pathway of benazepril-target interaction and of the biochemical or physiological responses to drug. The drug is an ACE inhibitor used for the treatment of hypertension and also for other cardiovascular and kidney diseases. Genetic variations can cause differences in the response of the organism to the drug.

Genes annotated directly (3):
- REN (renin): ISO from SMPDB
- AGT (angiotensinogen): ISO from SMPDB
- AGTR1 (angiotensin II receptor type 1): ISO from SMPDB

Identifier: PW:0001724
Parent terms: is a ACE inhibitor pharmacodynamics pathway; is a benazepril drug pathway
